LPS core biosynthesis in Yersinia canariae

Class: Bacterial outer membrane biogenesis. Proteins placed by automatic annotation (unreviewed entries).

Member: ADP-glyceromanno-heptose 6-epimerase (EC 5.1.3.20). Genes: rfaD (F0T03_00370, A0A857ESP2)
  ADP-D-glycero-beta-D-manno-heptose = ADP-L-glycero-beta-D-manno-heptose [RHEA:17577]
Member: D-glycero-beta-D-manno-heptose 1-phosphate adenylyltransferase (EC 2.7.7.70); D-glycero-beta-D-manno-heptose-7-phosphate kinase (EC 2.7.1.167). Genes: hldE (F0T03_18785, A0A857F3N4)
  D-glycero-beta-D-manno-heptose 1-phosphate + ATP + H(+) = ADP-D-glycero-beta-D-manno-heptose + diphosphate [RHEA:27465]
  D-glycero-beta-D-manno-heptose 7-phosphate + ATP = D-glycero-beta-D-manno-heptose 1,7-bisphosphate + ADP + H(+) [RHEA:27473]
Member: lipid IVA 3-deoxy-D-manno-octulosonic acid transferase (EC 2.4.99.12); (Kdo)-lipid IVA 3-deoxy-D-manno-octulosonic acid transferase (EC 2.4.99.13). Genes: F0T03_00355 (A0A857ETE1)
  lipid IVA (E. coli) + CMP-3-deoxy-beta-D-manno-octulosonate = alpha-Kdo-(2->6)-lipid IVA (E. coli) + CMP + H(+) [RHEA:28066]
  alpha-Kdo-(2->6)-lipid IVA (E. coli) + CMP-3-deoxy-beta-D-manno-octulosonate = alpha-Kdo-(2->4)-alpha-Kdo-(2->6)-lipid IVA (E. coli) + CMP + H(+) [RHEA:28062]
